Phenylacetate degradation in Planosporangium mesophilum

Class: Aromatic compound metabolism. Proteins placed by automatic annotation (unreviewed entries).

Member: phenylacetate--CoA ligase (EC 6.2.1.30). Genes: Pme01_11150 (A0A8J3T864)
  2-phenylacetate + ATP + CoA = phenylacetyl-CoA + AMP + diphosphate [RHEA:20956]
